A KEGG organism pathway
Organism: Ovis aries (sheep) (Eukaryotes > Animals > Mammals > Artiodactyla)
The steps and any description are KEGG's general ones. This genome's genes are matched to them by orthology.

Reaction sequence 1:
1. L-Lysine => N6-(L-1,3-Dicarboxypropyl)-L-lysine. N6-(L-1,3-Dicarboxypropyl)-L-lysine + NADP+ + H2O <=> L-Lysine + 2-Oxoglutarate + NADPH + H+ (R00716, EC 1.5.1.8). Catalysed by alpha-aminoadipic semialdehyde synthase: AASS (101103973).
2. N6-(L-1,3-Dicarboxypropyl)-L-lysine <=> L-2-Aminoadipate 6-semialdehyde. N6-(L-1,3-Dicarboxypropyl)-L-lysine + NAD+ + H2O <=> L-Glutamate + L-2-Aminoadipate 6-semialdehyde + NADH + H+ (R02313, EC 1.5.1.9). Catalysed by alpha-aminoadipic semialdehyde synthase: AASS.
3. L-2-Aminoadipate 6-semialdehyde => L-2-Aminoadipate. L-2-Aminoadipate 6-semialdehyde + NAD+ + H2O <=> L-2-Aminoadipate + NADH + H+ (R03102, EC 1.2.1.31). Catalysed by aldehyde dehydrogenase family 7 member A1: ALDH7A1 (101108127). Alternatively: L-2-Aminoadipate 6-semialdehyde + NADP+ + H2O <=> L-2-Aminoadipate + NADPH + H+ (R03103, EC 1.2.1.31). Catalysed by aldehyde dehydrogenase family 7 member A1: ALDH7A1.
4. L-2-Aminoadipate <=> 2-Oxoadipate. L-2-Aminoadipate + 2-Oxoglutarate <=> 2-Oxoadipate + L-Glutamate (R01939, EC 2.6.1.39). Catalysed by kynurenine/2-aminoadipate aminotransferase: 101121661, 114113035.
5. 2-Oxoadipate + Enzyme N6-(lipoyl)lysine => [Dihydrolipoyllysine-residue succinyltransferase] S-glutaryldihydrolipoyllysine. 2-Oxoadipate + Enzyme N6-(lipoyl)lysine <=> [Dihydrolipoyllysine-residue succinyltransferase] S-glutaryldihydrolipoyllysine + CO2 (R01940, EC 1.2.4.-). Catalysed by 2-oxoadipate dehydrogenase E1 component: DHTKD1 (101117008). Alternatively: 2-Oxoadipate + Thiamin diphosphate <=> 4-Carboxy-1-hydroxybutyryl-ThPP + CO2 (R13166, EC 1.2.4.-). Catalysed by 2-oxoadipate dehydrogenase E1 component: DHTKD1. Then: 4-Carboxy-1-hydroxybutyryl-ThPP + Enzyme N6-(lipoyl)lysine <=> [Dihydrolipoyllysine-residue succinyltransferase] S-glutaryldihydrolipoyllysine + Thiamin diphosphate (R13167, EC 1.2.4.-). Catalysed by 2-oxoadipate dehydrogenase E1 component: DHTKD1.
6. [Dihydrolipoyllysine-residue succinyltransferase] S-glutaryldihydrolipoyllysine => Glutaryl-CoA. Glutaryl-CoA + Enzyme N6-(dihydrolipoyl)lysine <=> CoA + [Dihydrolipoyllysine-residue succinyltransferase] S-glutaryldihydrolipoyllysine (R02571, EC 2.3.1.61). Catalysed by 2-oxoglutarate dehydrogenase E2 component (dihydrolipoamide succinyltransferase): DLST (101108658).
  Alternative to steps 5-6: 2-Oxoadipate => Glutaryl-CoA. 2-Oxoadipate + CoA + NAD+ <=> Glutaryl-CoA + CO2 + NADH + H+ (R01933, EC 1.2.1.-). Catalysed by dihydrolipoyl dehydrogenase: DLD (101105152); 2-oxoglutarate dehydrogenase E2 component (dihydrolipoamide succinyltransferase): DLST; 2-oxoadipate dehydrogenase E1 component: DHTKD1.
7. New starting compound: Enzyme N6-(dihydrolipoyl)lysine => Enzyme N6-(lipoyl)lysine. Enzyme N6-(dihydrolipoyl)lysine + NAD+ <=> Enzyme N6-(lipoyl)lysine + NADH + H+ (R07618, EC 1.8.1.4). Catalysed by dihydrolipoyl dehydrogenase: DLD.
8. From the product of step 6: Glutaryl-CoA => Crotonoyl-CoA. Glutaryl-CoA + Electron-transferring flavoprotein <=> Crotonoyl-CoA + Reduced electron-transferring flavoprotein + CO2 (R02488, EC 1.3.8.6). Catalysed by glutaryl-CoA dehydrogenase: GCDH (101122190).
9. Crotonoyl-CoA => (S)-3-Hydroxybutanoyl-CoA. (S)-3-Hydroxybutanoyl-CoA <=> Crotonoyl-CoA + H2O (R03026, EC 4.2.1.17). Catalysed by enoyl-CoA hydratase: ECHS1 (101112867); enoyl-CoA hydratase / 3-hydroxyacyl-CoA dehydrogenase / 3,2-trans-enoyl-CoA isomerase: EHHADH (101117635); enoyl-CoA hydratase / long-chain 3-hydroxyacyl-CoA dehydrogenase: HADHA (100192316).
10. (S)-3-Hydroxybutanoyl-CoA <=> Acetoacetyl-CoA. (S)-3-Hydroxybutanoyl-CoA + NAD+ <=> Acetoacetyl-CoA + NADH + H+ (R01975, EC 1.1.1.35). Catalysed by 3-hydroxyacyl-CoA dehydrogenase: HADH (101122862); enoyl-CoA hydratase / 3-hydroxyacyl-CoA dehydrogenase / 3,2-trans-enoyl-CoA isomerase: EHHADH.

Further reactions:
  Acetoacetyl-CoA => Acetyl-CoA. 2 Acetyl-CoA <=> CoA + Acetoacetyl-CoA (R00238, EC 2.3.1.9). Catalysed by acetyl-CoA C-acetyltransferase: ACAT1 (101104601), ACAT2 (101111975).
  L-Pipecolate => (S)-2,3,4,5-Tetrahydropyridine-2-carboxylate. L-Pipecolate + Oxygen <=> (S)-2,3,4,5-Tetrahydropyridine-2-carboxylate + Hydrogen peroxide (R02204, EC 1.5.3.7). Catalysed by sarcosine oxidase / L-pipecolate oxidase: PIPOX (101108928).
  Protein lysine => Procollagen 5-hydroxy-L-lysine. Protein lysine + 2-Oxoglutarate + Oxygen <=> Procollagen 5-hydroxy-L-lysine + Succinate + CO2 (R03376, EC 1.14.11.4). Catalysed by procollagen-lysine,2-oxoglutarate 5-dioxygenase 1: PLOD1 (101111306); procollagen-lysine,2-oxoglutarate 5-dioxygenase 2: PLOD2 (101103613); lysyl hydroxylase/galactosyltransferase/glucosyltransferase: PLOD3 (101121738).
  Procollagen 5-hydroxy-L-lysine => 5-(D-Galactosyloxy)-L-lysine-procollagen. UDP-alpha-D-galactose + Procollagen 5-hydroxy-L-lysine <=> UDP + 5-(D-Galactosyloxy)-L-lysine-procollagen (R03380, EC 2.4.1.50). Catalysed by collagen beta-1,O-galactosyltransferase: COLGALT2 (101107209), COLGALT1 (101114107); lysyl hydroxylase/galactosyltransferase/glucosyltransferase: PLOD3.
  L-Hydroxylysine => 5-Phosphooxy-L-lysine. GTP + L-Hydroxylysine <=> GDP + 5-Phosphooxy-L-lysine (R03378, EC 2.7.1.81). Catalysed by hydroxylysine kinase: HYKK (101122555).
  5-Phosphooxy-L-lysine => L-2-Aminoadipate 6-semialdehyde. 5-Phosphooxy-L-lysine + H2O <=> L-2-Aminoadipate 6-semialdehyde + Ammonia + Orthophosphate (R10270, EC 4.2.3.134). Catalysed by 5-phosphonooxy-L-lysine phospho-lyase: PHYKPL (101108046).
  Protein lysine => Protein N6-methyl-L-lysine. Protein lysine + S-Adenosyl-L-methionine <=> Protein N6-methyl-L-lysine + S-Adenosyl-L-homocysteine (R03875, EC 2.1.1.354, 2.1.1.355, 2.1.1.356, 2.1.1.357, 2.1.1.359, 2.1.1.360, 2.1.1.361, 2.1.1.364, 2.1.1.367, 2.1.1.370, 2.1.1.371, 2.1.1.60). Catalysed by [histone H3]-lysine9 N-methyltransferase (ecotropic virus integration site 1 protein): MECOM (101121055); [histone H3]-lysine4 N-trimethyltransferase ASH1L: ASH1L (101119775); [histone H3]-lysine4 N-trimethyltransferase MLL1: KMT2A (101101916); [histone H3]-lysine4 N-trimethyltransferase MLL2: KMT2D (101120741); [histone H3]-lysine4 N-trimethyltransferase MLL3: KMT2C (101115617); [histone H3]-lysine4 N-trimethyltransferase MLL5: KMT2E (101121766); [histone H3]-lysine9 N-trimethyltransferase SUV39H: SUV39H1 (101110031), SUV39H2 (101116417); [histone H3]-lysine9 N-trimethyltransferase EHMT: EHMT2 (101115739), EHMT1 (101123545); [histone H3]-lysine4 N-trimethyltransferase SETD1: SETD1B (101103509), SETD1A (101105467); [histone H3]-lysine36 N-trimethyltransferase: SETD2 (101114649); [histone H3]-lysine36 N-dimethyltransferase NSD2: NSD2 (101103648); [histone H3]-lysine4 N-dimethyltransferase / [histone H3]-lysine27 N-dimethyltransferase: NSD3 (101112880); [histone H3]-lysine4/36 N-trimethyltransferase SMYD: SMYD2 (101102409), SMYD1 (101108731), SMYD3 (101116161); [histone H3]-lysine79 N-trimethyltransferase: DOT1L (101121261); [histone H4]-lysine20 N-methyltransferase SETD8: KMT5A (101122308); [histone H3]-lysine27 N-trimethyltransferase EZH2: EZH2 (101120745); [histone H3]-lysine4 N-methyltransferase: SETD7 (101115990); [histone H3]-lysine9 N-trimethyltransferase PRDM2: PRDM2 (105601941); [histone H3]-lysine36 N-dimethyltransferase SETMAR: SETMAR (101110273), 101122242; [histone H3]-lysine4 N-trimethyltransferase MLL4: KMT2B (101104086); [histone H3]-lysine36 N-dimethyltransferase NSD1: NSD1 (101120917); [histone H3]-lysine27 N-trimethyltransferase EZH1: EZH1 (101104765); [histone H3]-lysine9 N-trimethyltransferase SETDB2: SETDB2 (101116064); calmodulin-lysine N-methyltransferase: CAMKMT (101116304); [histone H4]-lysine20 N-methyltransferase PRDM6: PRDM6 (101103235); [histone H3]-lysine4 N-trimethyltransferase PRDM7/9: 101101875, 101103705, 101118592, 101120895; [histone H3]-lysine9 N-methyltransferase: PRDM16 (101120004).
  Protein N6-methyl-L-lysine => Protein N6,N6-dimethyl-L-lysine. S-Adenosyl-L-methionine + Protein N6-methyl-L-lysine <=> S-Adenosyl-L-homocysteine + Protein N6,N6-dimethyl-L-lysine (R04866, EC 2.1.1.354, 2.1.1.355, 2.1.1.356, 2.1.1.357, 2.1.1.359, 2.1.1.360, 2.1.1.362, 2.1.1.370, 2.1.1.371, 2.1.1.60). Catalysed by [histone H3]-lysine4 N-trimethyltransferase ASH1L: ASH1L; [histone H3]-lysine4 N-trimethyltransferase MLL1: KMT2A; [histone H3]-lysine4 N-trimethyltransferase MLL2: KMT2D; [histone H3]-lysine4 N-trimethyltransferase MLL3: KMT2C; [histone H3]-lysine4 N-trimethyltransferase MLL5: KMT2E; [histone H3]-lysine9 N-trimethyltransferase SUV39H: SUV39H1, SUV39H2; [histone H3]-lysine9 N-trimethyltransferase EHMT: EHMT2, EHMT1; [histone H3]-lysine4 N-trimethyltransferase SETD1: SETD1B, SETD1A; [histone H3]-lysine36 N-trimethyltransferase: SETD2; [histone H3]-lysine36 N-dimethyltransferase NSD2: NSD2; [histone H3]-lysine4 N-dimethyltransferase / [histone H3]-lysine27 N-dimethyltransferase: NSD3; [histone H3]-lysine4/36 N-trimethyltransferase SMYD: SMYD2, SMYD1, SMYD3; [histone H3]-lysine79 N-trimethyltransferase: DOT1L; [histone H4]-N-methyl-L-lysine20 N-methyltransferase: 101111001, KMT5C (101121289), KMT5B (101121812); [histone H3]-lysine27 N-trimethyltransferase EZH2: EZH2; [histone H3]-lysine9 N-trimethyltransferase PRDM2: PRDM2; [histone H3]-lysine36 N-dimethyltransferase SETMAR: SETMAR, 101122242; [histone H3]-lysine4 N-trimethyltransferase MLL4: KMT2B; [histone H3]-lysine36 N-dimethyltransferase NSD1: NSD1; [histone H3]-lysine27 N-trimethyltransferase EZH1: EZH1; [histone H3]-lysine9 N-trimethyltransferase SETDB2: SETDB2; calmodulin-lysine N-methyltransferase: CAMKMT; [histone H3]-lysine4 N-trimethyltransferase PRDM7/9: 101101875, 101103705, 101118592, 101120895.
  Protein N6,N6-dimethyl-L-lysine => Protein N6,N6,N6-trimethyl-L-lysine. S-Adenosyl-L-methionine + Protein N6,N6-dimethyl-L-lysine <=> S-Adenosyl-L-homocysteine + Protein N6,N6,N6-trimethyl-L-lysine (R04867, EC 2.1.1.354, 2.1.1.355, 2.1.1.356, 2.1.1.359, 2.1.1.360, 2.1.1.366, 2.1.1.60). Catalysed by [histone H3]-lysine4 N-trimethyltransferase ASH1L: ASH1L; [histone H3]-lysine4 N-trimethyltransferase MLL1: KMT2A; [histone H3]-lysine4 N-trimethyltransferase MLL2: KMT2D; [histone H3]-lysine4 N-trimethyltransferase MLL3: KMT2C; [histone H3]-lysine4 N-trimethyltransferase MLL5: KMT2E; [histone H3]-lysine9 N-trimethyltransferase SUV39H: SUV39H1, SUV39H2; [histone H3]-lysine9 N-trimethyltransferase EHMT: EHMT2, EHMT1; [histone H3]-N6,N6-dimethyl-lysine9 N-methyltransferase: SETDB1 (101109230); [histone H3]-lysine4 N-trimethyltransferase SETD1: SETD1B, SETD1A; [histone H3]-lysine36 N-trimethyltransferase: SETD2; [histone H3]-lysine36 N-dimethyltransferase NSD2: NSD2; [histone H3]-lysine4 N-dimethyltransferase / [histone H3]-lysine27 N-dimethyltransferase: NSD3; [histone H3]-lysine4/36 N-trimethyltransferase SMYD: SMYD2, SMYD1, SMYD3; [histone H3]-lysine79 N-trimethyltransferase: DOT1L; [histone H3]-lysine27 N-trimethyltransferase EZH2: EZH2; [histone H3]-lysine9 N-trimethyltransferase PRDM2: PRDM2; [histone H3]-lysine4 N-trimethyltransferase MLL4: KMT2B; [histone H3]-lysine36 N-dimethyltransferase NSD1: NSD1; [histone H3]-lysine27 N-trimethyltransferase EZH1: EZH1; [histone H3]-lysine9 N-trimethyltransferase SETDB2: SETDB2; calmodulin-lysine N-methyltransferase: CAMKMT; [histone H3]-lysine4 N-trimethyltransferase PRDM7/9: 101101875, 101103705, 101118592, 101120895.
  N6,N6,N6-Trimethyl-L-lysine => (3S)-3-Hydroxy-N6,N6,N6-trimethyl-L-lysine. N6,N6,N6-Trimethyl-L-lysine + 2-Oxoglutarate + Oxygen <=> (3S)-3-Hydroxy-N6,N6,N6-trimethyl-L-lysine + Succinate + CO2 (R03451, EC 1.14.11.8). Catalysed by trimethyllysine dioxygenase: TMLHE (101106308).
  4-Trimethylammoniobutanal => 4-Trimethylammoniobutanoate. 4-Trimethylammoniobutanal + NAD+ + H2O <=> 4-Trimethylammoniobutanoate + NADH + H+ (R03283, EC 1.2.1.3, 1.2.1.47). Catalysed by aldehyde dehydrogenase (NAD+): ALDH1B1 (101105060), ALDH16A1 (101111900), ALDH2 (101116511), ALDH3A2 (101118798); aldehyde dehydrogenase family 9 member A1: ALDH9A1 (101109411); aldehyde dehydrogenase family 7 member A1: ALDH7A1.
  4-Trimethylammoniobutanoate => Carnitine. 4-Trimethylammoniobutanoate + 2-Oxoglutarate + Oxygen <=> Carnitine + Succinate + CO2 (R02397, EC 1.14.11.1). Catalysed by gamma-butyrobetaine dioxygenase: BBOX1 (101115823).

Name of this pathway: Lysine degradation - Ovis aries (sheep)
KEGG pathway oas00310
Class: Metabolism > Amino acid metabolism

Modules complete in this genome:
  Lysine degradation, lysine => saccharopine => acetoacetyl-CoA (M00032)
